Viral life cycle - HIV-1 - Loa loa (eye worm)
KEGG pathway loa03250
Organism: Loa loa (eye worm) (Eukaryotes > Animals > other Ecdysozoa > Nematodes)
Projected from a reference pathway through KEGG orthologs, so not all of it need apply to this organism.
Class: Genetic Information Processing > Information processing in viruses

## Interactions and regulation (reference wiring, genes placed by orthology)
* Key: -> activation, -| inhibition, => induced expression, =| repressed expression, --- binding, -+- dissociation, ..> indirect effect, -/- lost interaction, ... state change.
* LOAG_18222 [HGS] --- LOAG_08265 [TSG101]
* LOAG_04608 [TRPO3] --- LOAG_05751 [CPSF6_7]
* LOAG_05751 [CPSF6_7] --- LOAG_04608 [TRPO3]
* LOAG_08002 [RAN] --- LOAG_18230 [XPO1]
* LOAG_04938 [AFF4] --- LOAG_13620 [CDK9]; LOAG_10916 [CCNT]; LOAG_05537 [ELL]; LOAG_09170 [MLLT1_3]
* LOAG_13620 [CDK9] phosphorylates LOAG_04945 [WHSC2]/LOAG_05649 [TH1L]/LOAG_08474 [TH1L] and LOAG_04253 [SUPT4H1]/LOAG_17357 [SUPT5H]

## Genes
* LOAG_10536: bicaudal-D [K18739]
* LOAG_06824: Pin1-type peptidyl-prolyl cis-trans isomerase [K09578; EC 5.2.1.8]
* LOAG_16959: hypothetical protein [K11648]
* LOAG_05751: hypothetical protein [K14398]
* LOAG_04608: transportin-SR [K15436]
* LOAG_04071: hypothetical protein [K14296]
* LOAG_18068: TAZ zinc finger family protein [K04498; EC 2.3.1.48]
* LOAG_03313: acetyltransferase [K06062; EC 2.3.1.48]
* LOAG_13620: CMGC/CDK/CDK9 protein kinase [K02211; EC 2.7.11.22, 2.7.11.23]
* LOAG_10916: hypothetical protein [K15188]
* LOAG_04938: hypothetical protein [K15185]
* LOAG_05537: hypothetical protein [K15183]
* LOAG_09170: YEATS family protein [K15187]
* LOAG_04945: hypothetical protein [K15179]
* LOAG_16883: negative elongation factor
* LOAG_05649: hypothetical protein [K15181]
* LOAG_08474: negative elongation factor C/D [K15181]
* LOAG_04253: transcription elongation factor SPT4 [K15171]
* LOAG_17357: micro-fibrillar-associated protein 1 containing protein [K15172]
* LOAG_18230: importin-beta domain-containing protein [K14290]
* LOAG_08002: GTP-binding nuclear protein RAN/TC4 [K07936]
* LOAG_03049: endoprotease bli-4 [K01349; EC 3.4.21.75]
* LOAG_04307: hypothetical protein [K01349; EC 3.4.21.75]
* LOAG_18222: VHS domain-containing protein [K12182]
* LOAG_08265: hypothetical protein [K12183]
* LOAG_14401: hypothetical protein [K12195]
* LOAG_00407: charged multivesicular body protein 4b [K12194]
* LOAG_17864: apoptosis-linked 2-interacting protein X 1 [K12200]
* LOAG_08200: hypothetical protein [K12196]
* LOAG_18254: aaa ATPase [K12196]
